Naphthalene degradation - Rouxiella sp. WC2420
KEGG pathway rou00626
Organism: Rouxiella sp. WC2420 (Prokaryotes > Bacteria > Enterobacteria > Rouxiella)
Projected from a reference pathway through KEGG orthologs, so not all of it need apply to this organism.
Only part of this genome's gene assignments is listed here.
Class: Metabolism > Xenobiotics biodegradation and metabolism

Reactions
1-Hydroxymethylnaphthalene => 1-Naphthaldehyde. 1-Hydroxymethylnaphthalene + NAD+ <=> 1-Naphthaldehyde + NADH + H+ (R06917, EC 1.1.1.1). Catalysed by acetaldehyde dehydrogenase / alcohol dehydrogenase: adhE (AB3G37_15535).
(2-Naphthyl)methanol => 2-Naphthaldehyde. (2-Naphthyl)methanol + NAD+ <=> 2-Naphthaldehyde + NADH + H+ (R06927, EC 1.1.1.1). Catalysed by acetaldehyde dehydrogenase / alcohol dehydrogenase: adhE.
